Cell wall organisation > cutin and suberin > cuticular lipid formation > alkane-forming pathway > CER1-CER3 alkane-forming complex
Elaeis guineensis, MapMan bin assignment (PLAZA 5.0)

Identifier: 21.9.1.7.1
Parent bin: Cell wall organisation > cutin and suberin > cuticular lipid formation > alkane-forming pathway
Child terms with annotated genes: Cell wall organisation > cutin and suberin > cuticular lipid formation > alkane-forming pathway > CER1-CER3 alkane-forming complex > aldehyde decarbonylase component CER1 (4); Cell wall organisation > cutin and suberin > cuticular lipid formation > alkane-forming pathway > CER1-CER3 alkane-forming complex > aldehyde-generating component CER3 (3); Cell wall organisation > cutin and suberin > cuticular lipid formation > alkane-forming pathway > CER1-CER3 alkane-forming complex > electron supply module (10)

Cell wall organisation > cutin and suberin > cuticular lipid formation > alkane-forming pathway > CER1-CER3 alkane-forming complex > aldehyde decarbonylase component CER1 (4):
p5.00_sc00076_p0076, p5.00_sc00076_p0078, p5.00_sc00083_p0076, p5.00_sc00083_p0077

Cell wall organisation > cutin and suberin > cuticular lipid formation > alkane-forming pathway > CER1-CER3 alkane-forming complex > aldehyde-generating component CER3 (3):
- p5.00_sc00019_p0132
- p5.00_sc00203_p0011
- p5.00_sc00042_p0025

Cell wall organisation > cutin and suberin > cuticular lipid formation > alkane-forming pathway > CER1-CER3 alkane-forming complex > electron supply module (10):
- p5.00_sc00002_p0300
- p5.00_sc00006_p0172
- p5.00_sc00015_p0111
- p5.00_sc00016_p0191
- p5.00_sc00034_p0096
- p5.00_sc00073_p0037
- p5.00_sc00095_p0021
- p5.00_sc00144_p0009
- p5.00_sc00256_p0007
- p5.00_sc00897_p0001
